Lipid metabolism > lipid trafficking > endoplasmic reticulum-plastid lipid transfer > phospholipid transverse translocation > phospholipid scramblase
Arabidopsis thaliana, MapMan bin assignment (PLAZA 5.0)

Identifier: 5.8.2.1.2
Parent bin: Lipid metabolism > lipid trafficking > endoplasmic reticulum-plastid lipid transfer > phospholipid transverse translocation

Genes assigned to this bin (1):
- AT2G04940 (scramblase-like protein)
